Reactions with no subsystem in Oceanimonas sp. (strain GK1) (part 2 of 6)
Subsystem of Path2Models BMID000000141994, a genome-scale metabolic model of Oceanimonas sp. (strain GK1). It holds 809 reactions and 533 genes.

- H(+) + 5-methoxy-2-methyl-3-octaprenylhydroquinone + S-adenosyl-L-homocysteine <-> S-adenosyl-L-methionine + 6-methoxy-2-octaprenylhydroquinone in the intracellular. MNXR36762_i (EC 2.1.1.201), encoded by MetaCyc_GI6E_163_MONOMER.
- H2O + NADP(+) + 6-methoxy-2-octaprenylhydroquinone <-> H(+) + 2-methoxy-6-(all-trans-octaprenyl)phenol + dioxygen + NADPH in the intracellular. MNXR36761_i (EC 1.14.13.-), encoded by MetaCyc_GI6E_1558_MONOMER.
- 2 H(+) + 2 superoxide <-> hydrogen peroxide + dioxygen in the intracellular. superoxide:superoxide oxidoreductase (EC 1.15.1.1), encoded by MetaCyc_GI6E_2273_MONOMER. KEGG R00275.
- dioxygen + dinitrogen <-> 2 nitric oxide in the intracellular. R09996, no gene assigned. KEGG R09996.
- H(+) + 2 nitrate + NADP(+) <-> 2 nitric oxide + 2 dioxygen + NADPH in the intracellular. nitric oxide, NADPH2:oxygen oxidoreductase (EC 1.14.12.17), encoded by MetaCyc_GI6E_1635_MONOMER. KEGG R05725.
- H2O + nitric oxide + ferricytochrome c <-> 2 H(+) + nitrite + a reduced c-type cytochrome in the intracellular. MNXR62051_i (EC 1.7.2.1), encoded by MetaCyc_GI6E_2633_MONOMER.
- H2O + 2 ferricytochrome c + HSO(3)(-) <-> 2 a reduced c-type cytochrome + sulfate in the intracellular. MNXR64192_i (EC 1.8.2.1), encoded by MetaCyc_GI6E_713_MONOMER.
- 7 H(+) + nitrite + 6 a reduced c-type cytochrome <-> NH4(+) + 2 H2O + 6 ferricytochrome c in the intracellular. MNXR61471_i (EC 1.7.2.2), encoded by MetaCyc_GI6E_2633_MONOMER.
- 2 H2O + 4 ferricytochrome c <-> 4 a reduced c-type cytochrome + dioxygen in the intracellular. MNXR61914_i (EC 1.9.3.1), encoded by MetaCyc_GI6E_244_MONOMER or MetaCyc_GI6E_245_MONOMER or MetaCyc_GI6E_246_MONOMER or MetaCyc_GI6E_684_MONOMER or MetaCyc_GI6E_685_MONOMER or MetaCyc_GI6E_687_MONOMER or MetaCyc_GI6E_2130_MONOMER or MetaCyc_GI6E_2131_MONOMER or MetaCyc_GI6E_2132_MONOMER or MetaCyc_GI6E_2133_MONOMER.
- 2 H2O + 2 ferricytochrome c <-> 2 a reduced c-type cytochrome + hydrogen peroxide in the intracellular. MNXR61915_i (EC 1.11.1.5), encoded by MetaCyc_GI6E_1084_MONOMER.
- H2O + 2 ferricytochrome c + dinitrogen oxide <-> 2 H(+) + 2 a reduced c-type cytochrome + 2 nitric oxide in the intracellular. MNXR62050_i (EC 1.7.2.5), encoded by MetaCyc_GI6E_91_MONOMER.
- H2O + 2 ferricytochrome c + dinitrogen <-> 2 H(+) + 2 a reduced c-type cytochrome + dinitrogen oxide in the intracellular. MNXR62554_i (EC 1.7.2.4), no gene assigned.
- 3 H(+) + a reduced c-type cytochrome + nitric oxide <-> ferricytochrome c + hydroxylamine in the intracellular. MNXR63083_i (EC 1.7.2.-), no gene assigned.
- H2O + 2 ferricytochrome c + hydroxylamine <-> 5 H(+) + nitrite + 2 a reduced c-type cytochrome in the intracellular. MNXR61976_i (EC 1.7.2.-), no gene assigned.
- a reduced c-type cytochrome + an oxidized cytochrome c554 <-> a reduced cytochrome c554 + ferricytochrome c in the intracellular. MNXR63084_i, no gene assigned.
- H2O + 2 ferricytochrome c + trimethylamine <-> 2 H(+) + 2 a reduced c-type cytochrome + trimethylamine N-oxide in the intracellular. MNXR61472_i (EC 1.7.2.3), encoded by MetaCyc_GI6E_749_MONOMER.
- H2O + trimethylamine + a menaquinone <-> H(+) + a menaquinol + trimethylamine N-oxide in the intracellular. MNXR52433_i (EC 1.7.2.3), encoded by MetaCyc_GI6E_749_MONOMER or MetaCyc_GI6E_1848_MONOMER.
- 2 H(+) + nitrite + H2O + a menaquinone <-> 2 H(+) + nitrate + a menaquinol in the intracellular. MNXR52426_i (EC 1.7.5.1), encoded by MetaCyc_GI6E_1850_MONOMER or MetaCyc_GI6E_2295_MONOMER.
- a menaquinol + oxaloacetate <-> a menaquinone + (S)-malate in the intracellular. MNXR52452_i (EC 1.1.5.4), no gene assigned.
- protoporphyrinogen(2-) + 3 a menaquinone <-> 3 a menaquinol + Protoporphyrin in the intracellular. MNXR63934_i (EC 1.3.5.3), encoded by MetaCyc_GI6E_376_MONOMER.
- H2O + dinitrogen oxide + a menaquinone <-> 2 nitric oxide + a menaquinol in the intracellular. MNXR62553_i (EC 1.7.5.2), encoded by MetaCyc_GI6E_91_MONOMER.
- 2 H(+) + H2 + a menaquinone <-> 2 H(+) + a menaquinol in the intracellular. MNXR63898_i (EC 1.12.99.6), encoded by MetaCyc_GI6E_2434_MONOMER.
- succinate(2-) + a menaquinone <-> a menaquinol + fumarate(2-) in the intracellular. MNXR52112_i (EC 1.3.5.4), encoded by MetaCyc_GI6E_1933_MONOMER.
- H2O + dimethyl sulfide + a menaquinone <-> a menaquinol + dimethyl sulfoxide in the intracellular. MNXR52032_i (EC 1.8.5.3), encoded by MetaCyc_GI6E_749_MONOMER.
- H2O + dimethyl sulfide + NAD(+) <-> H(+) + NADH(2-) + dimethyl sulfoxide in the intracellular. MNXR23982_i, encoded by MetaCyc_GI6E_749_MONOMER.
- H2O + NAD(+) + a primary alcohol <-> H(+) + NADH(2-) + alkyl hydroperoxide in the intracellular. MNXR62107_i (EC 1.8.1.-), encoded by MetaCyc_GI6E_1356_MONOMER.
- thioredoxin + alkyl hydroperoxide <-> thioredoxin disulfide + H2O + a primary alcohol in the intracellular. MNXR63926_i (EC 1.11.1.15), encoded by MetaCyc_GI6E_1176_MONOMER or MetaCyc_GI6E_1357_MONOMER or MetaCyc_GI6E_1738_MONOMER.
- CoA + acetyl ester <-> acetyl-CoA(4-) + a primary alcohol in the intracellular. Acetyl-CoA:alcohol O-acetyltransferase (EC 2.3.1.48, 2.3.1.84), encoded by MetaCyc_GI6E_1086_MONOMER. KEGG R00627.
- H2O + an oxidized flavoprotein + a primary alcohol <-> a reduced flavoprotein + A + dioxygen in the intracellular. alkane,reduced-flavoprotein:oxygen oxidoreductase (RH-hydroxylating) (EC 1.14.14.1), encoded by MetaCyc_GI6E_642_MONOMER or MetaCyc_GI6E_3037_MONOMER. KEGG R04122.
- H2O + N(alpha)-methyl-L-tryptophan zwitterion + dioxygen <-> hydrogen peroxide + formaldehyde + L-tryptophan zwitterion in the intracellular. MNXR3652_i (EC 1.5.3.2), encoded by MetaCyc_GI6E_2271_MONOMER.
- 2 H2O + formaldehyde <-> methanol + hydrogen peroxide in the intracellular. methanol:hydrogen-peroxide oxidoreductase (EC 1.11.1.21, 1.11.1.6, 1.11.1.7), encoded by GU3_02315. KEGG R00602.
- H(+) + methanol + indole-3-acetate <-> methyl indole-3-acetate + H2O in the intracellular. MNXR21002_i (EC 3.1.1.1), encoded by MetaCyc_GI6E_263_MONOMER or MetaCyc_GI6E_1218_MONOMER.
- H2O + methyl (-)-jasmonate <-> H(+) + methanol + jasmonate in the intracellular. MNXR62209_i (EC 3.1.1.1), encoded by MetaCyc_GI6E_263_MONOMER or MetaCyc_GI6E_1218_MONOMER.
- H(+) + methanol + salicylate <-> methyl salicylate + H2O in the intracellular. MNXR24752_i (EC 3.1.1.1), encoded by MetaCyc_GI6E_263_MONOMER or MetaCyc_GI6E_1218_MONOMER.
- methanol + peptidyl-glutamate <-> a protein-L-glutamate--O5-methyl-ester + H2O in the intracellular. MNXR62022_i (EC 3.1.1.61), encoded by MetaCyc_GI6E_2753_MONOMER.
- S-adenosyl-L-methionine + peptidyl-glutamate <-> a protein-L-glutamate--O5-methyl-ester + S-adenosyl-L-homocysteine in the intracellular. MNXR61903_i (EC 2.1.1.80), encoded by MetaCyc_GI6E_2816_MONOMER.
- H(+) + S-adenosyl-L-homocysteine + a tRNA containing 5-methyluridine54 <-> S-adenosyl-L-methionine + a tRNA uridine54 in the intracellular. MNXR64212_i (EC 2.1.1.35), encoded by MetaCyc_GI6E_711_MONOMER.
- 5'-deoxy-5'-fluoroadenosine + L-methionine zwitterion <-> S-adenosyl-L-methionine + fluoride in the intracellular. S-adenosyl-L-methionine:fluoride adenosyltransferase (EC 2.5.1.63), no gene assigned. KEGG R09637.
- S-adenosyl-L-homocysteine + N7-methylguanine46 in tRNA <-> guanine46 in tRNA + S-adenosyl-L-methionine in the intracellular. MNXR24845_i (EC 2.1.1.33), encoded by MetaCyc_GI6E_3186_MONOMER.
- 2 H(+) + an epoxyqueuosine34 in tRNA + adenine + L-methionine zwitterion <-> a 7-aminomethyl-7-deazaguanosine34 in tRNA + S-adenosyl-L-methionine in the intracellular. MNXR24120_i (EC 2.4.99.17), encoded by MetaCyc_GI6E_1365_MONOMER.
- 7-ammoniomethyl-7-deazaguanine + a guanine34 in tRNA <-> a 7-aminomethyl-7-deazaguanosine34 in tRNA + guanine in the intracellular. MNXR63854_i (EC 2.4.2.29), encoded by MetaCyc_GI6E_1366_MONOMER.
- H2O + guanosine <-> aldehydo-D-ribose + guanine in the intracellular. MNXR24172_i (EC 3.2.2.1), no gene assigned.
- beta-D-ribose <-> aldehydo-D-ribose in the intracellular. MNXR24255_i, no gene assigned.
- H(+) + ADP + D-ribose 5-phosphate <-> aldehydo-D-ribose + ATP in the intracellular. MNXR62118_i (EC 2.7.1.15), encoded by MetaCyc_GI6E_1576_MONOMER.
- H2O + adenosine <-> adenine + aldehydo-D-ribose in the intracellular. MNXR20082_i (EC 3.2.2.7), no gene assigned.
- H2O + cytidine <-> aldehydo-D-ribose + cytosine in the intracellular. MNXR5507_i (EC 3.2.2.-), no gene assigned.
- H2O + uridine <-> uracil + aldehydo-D-ribose in the intracellular. MNXR6175_i (EC 3.2.2.3), no gene assigned.
- H(+) + ribose-1-arsenate + dihydrolipoate <-> lipoate + aldehydo-D-ribose + arsenite(1-) in the intracellular. MNXR22786_i, encoded by MetaCyc_GI6E_1764_MONOMER.
- H2O + arsenite(1-) + an oxidized glutaredoxin <-> a reduced glutaredoxin + arsenate(2-) in the intracellular. MNXR24028_i (EC 1.20.4.1), encoded by MetaCyc_GI6E_1764_MONOMER.
- 2 glutathione + an oxidized glutaredoxin <-> glutathione disulfide(2-) + a reduced glutaredoxin in the intracellular. MNXR20655_i (EC 1.8.4.-), no gene assigned.
- 3 H(+) + selenous acid + AMP + glutathione disulfide(2-) <-> 2 H(+) + adenosine 5'-phosphoselenate + 2 glutathione in the intracellular. MNXR62674_i (EC 1.8.4.9), no gene assigned.
- H2O + S-(2-hydroxyacyl)glutathione <-> glutathione + 2-hydroxy carboxylate in the intracellular. S-(2-Hydroxyacyl)glutathione hydrolase (EC 3.1.2.6), encoded by MetaCyc_GI6E_1420_MONOMER. KEGG R04090.
- glutathione + intracellular S0 <-> S-sulfanylglutathionate(1-) in the intracellular. MNXR23095_i, no gene assigned.
- 2 H(+) + 2 S-sulfanylglutathionate(1-) <-> bisorganyltrisulfane + hydrogen sulfide in the intracellular. MNXR37333_i, no gene assigned.
- H(+) + thioredoxin disulfide + HSO(3)(-) + hydrogen sulfide <-> thioredoxin + trioxidosulfanidosulfate(1-) in the intracellular. MNXR63944_i (EC 2.8.1.-), encoded by MetaCyc_GI6E_678_MONOMER.
- H(+) + thioredoxin + trioxidosulfanidosulfate(1-) + O-acetyl-L-serine zwitterion <-> thioredoxin disulfide + acetate + L-cysteine zwitterion + HSO(3)(-) in the intracellular. O3-acetyl-L-serine:thiosulfate 2-amino-2-carboxyethyltransferase (reducing, L-cysteine-forming) (EC 2.5.1.47, 2.5.1.49, 4.2.99.8), encoded by GU3_01810 or GU3_12160 or GU3_13485 or GU3_03535. KEGG R04859.
- citrate <-> acetate + oxaloacetate in the intracellular. citrate oxaloacetate-lyase (forming acetate from the pro-S carboxymethyl group of citrate) (EC 4.1.3.6), encoded by GU3_13905 or GU3_09280 or MetaCyc_GI6E_2884_MONOMER. KEGG R00362.
- acetate + ATP + a [citrate-lyase] (thiol form) <-> diphosphate(3-) + AMP + a [citrate-lyase] (acetyl form) in the intracellular. MNXR20224_i (EC 6.2.1.22), no gene assigned.
- S-acetylphosphopantotheine(2-) + a [citrate-lyase] (thiol form) <-> D-pantetheine 4'-phosphate + a [citrate-lyase] (acetyl form) in the intracellular. MNXR19391_i (EC 2.3.1.49), no gene assigned.
- 6 H2O + a [citrate-lyase] (acetyl form) <-> 6 acetate + a [citrate-lyase] (thiol form) in the intracellular. MNXR20227_i (EC 3.1.2.16), no gene assigned.
- citrate + a [citrate-lyase] (acetyl form) <-> a [citrate-lyase] (citryl form) + acetate in the intracellular. MNXR20229_i (EC 2.8.3.10), encoded by MetaCyc_GI6E_2884_MONOMER.
- oxaloacetate + a [citrate-lyase] (acetyl form) <-> a [citrate-lyase] (citryl form) in the intracellular. MNXR20228_i (EC 4.1.3.34), encoded by MetaCyc_GI6E_2884_MONOMER.
- 2 H(+) + acetate + L-selenocysteine zwitterion <-> H(+) + O-acetyl-L-serine zwitterion + hydrogen selenide in the intracellular. O3-Acetyl-L-serine acetate-lyase (adding hydrogen sulfide) (EC 2.5.1.47), encoded by MetaCyc_GI6E_367_MONOMER or MetaCyc_GI6E_733_MONOMER or MetaCyc_GI6E_2797_MONOMER. KEGG R03601.
- H(+) + NADPH + glutathioselenol(1-) <-> NADP(+) + glutathione + hydrogen selenide in the intracellular. MNXR62703_i, no gene assigned.
- hypoglycin A + glutathione <-> hypoglycin B + L-cysteinylglycine in the intracellular. MNXR23659_i (EC 2.3.2.2), encoded by MetaCyc_GI6E_578_MONOMER.
- elemental sulfur + glutathione <-> S-sulfanylglutathionate(1-) in the intracellular. MNXR24790_i, no gene assigned.
- 6 H(+) + 4 Fe(2+) + glutathione + HSO(3)(-) <-> H(+) + 4 Fe(3+) + 3 H2O + S-sulfanylglutathionate(1-) in the intracellular. MNXR24786_i, no gene assigned.
- H2O + S-sulfanylglutathionate(1-) + dioxygen <-> H(+) + glutathione + HSO(3)(-) in the intracellular. S-sulfanylglutathione:oxygen oxidoreductase (EC 1.13.11.18), no gene assigned. KEGG R08678.
- glutathione + 4-hydroxynon-2-enal <-> 4-hydroxy-2-nonenal-glutathione conjugate in the intracellular. MNXR63158_i (EC 2.5.1.18), encoded by MetaCyc_GI6E_137_MONOMER or MetaCyc_GI6E_2529_MONOMER.
- H(+) + 2,4-dinitrophenyl-S-glutathione + Cl(-) <-> 1-chloro-2,4-dinitrobenzene + glutathione in the intracellular. MNXR61974_i (EC 2.5.1.18), encoded by MetaCyc_GI6E_137_MONOMER or MetaCyc_GI6E_2529_MONOMER.
- glutathione + RX <-> HX + a glutathione-toxin conjugate in the intracellular. MNXR20437_i (EC 2.5.1.18), encoded by MetaCyc_GI6E_137_MONOMER or MetaCyc_GI6E_2529_MONOMER.
- H2O + a glutathione-toxin conjugate <-> a [Cys-Gly]-S-conjugate + L-glutamate in the intracellular. MNXR35949_i (EC 3.4.19.9), encoded by MetaCyc_GI6E_2304_MONOMER.
- S-alkyl-L-cysteine + glycine <-> a [Cys-Gly]-S-conjugate + H2O in the intracellular. MNXR36124_i (EC 3.4.11.2), encoded by MetaCyc_GI6E_2161_MONOMER.
- 3 H(+) + NH4(+) + 2 reduced ferredoxin + 2-oxoglutarate <-> 2 oxidized ferredoxin + H2O + L-glutamate in the intracellular. L-glutamate:ferredoxin oxidoreductase (deaminating) (EC 1.4.7.1), encoded by MetaCyc_GI6E_812_MONOMER or MetaCyc_GI6E_813_MONOMER. KEGG R10086.
- H(+) + 2 reduced ferredoxin + NADP(+) <-> 2 oxidized ferredoxin + NADPH in the intracellular. Ferredoxin:NADP+ oxidoreductase (EC 1.18.1.2), encoded by MetaCyc_GI6E_1015_MONOMER. KEGG R01195.
- H(+) + CO(2) + reduced ferredoxin <-> oxidized ferredoxin + H2O + carbon monoxide in the intracellular. MNXR57132_i (EC 1.2.7.4), no gene assigned.
- CoA + a [methyl-Co(III) corrinoid Fe-S protein] + carbon monoxide <-> acetyl-CoA(4-) + a [Co(I) corrinoid Fe-S protein] in the intracellular. MNXR61853_i (EC 2.3.1.169), encoded by MetaCyc_GI6E_1201_MONOMER or MetaCyc_GI6E_2433_MONOMER.
- 5-methyltetrahydrofolate(2-) + a [Co(I) corrinoid Fe-S protein] <-> (6S)-5,6,7,8-tetrahydrofolate + a [methyl-Co(III) corrinoid Fe-S protein] in the intracellular. MNXR20546_i (EC 2.1.1.258), no gene assigned.
- a [glycine-cleavage complex H protein] N6-aminomethyldihydrolipoyl-L-lysine + (6S)-5,6,7,8-tetrahydrofolate <-> a [glycine-cleavage complex H protein] N6-dihydrolipoyl-L-lysine + NH4(+) + (6R)-5,10-methylenetetrahydrofolate in the intracellular. MNXR20390_i (EC 2.1.2.10), encoded by MetaCyc_GI6E_1559_MONOMER.
- H(+) + NADH(2-) + a [glycine-cleavage complex H protein] N6-lipoyl-L-lysine <-> a [glycine-cleavage complex H protein] N6-dihydrolipoyl-L-lysine + NAD(+) in the intracellular. MNXR23378_i (EC 1.8.1.4), encoded by MetaCyc_GI6E_1559_MONOMER or MetaCyc_GI6E_3174_MONOMER.
- 2 H(+) + NADH(2-) + 5-methylsalicylate + dioxygen <-> CO(2) + H2O + NAD(+) + 4-methylcatechol in the intracellular. MNXR20832_i (EC 1.14.13.1), encoded by MetaCyc_GI6E_622_MONOMER.
- H(+) + a reduced hydrogenase 3 + CO(2) <-> an oxidized hydrogenase 3 + formate in the intracellular. MNXR22038_i, encoded by MetaCyc_GI6E_223_MONOMER or MetaCyc_GI6E_1628_MONOMER or MetaCyc_GI6E_1630_MONOMER.
- 2 H(+) + a reduced hydrogenase 3 <-> an oxidized hydrogenase 3 + H2 in the intracellular. MNXR62576_i, no gene assigned.
- H2O + GTP <-> H(+) + formate + 7,8-dihydroneopterin 3'-triphosphate(4-) in the intracellular. GTP 7,8-8,9-dihydrolase (EC 3.5.4.16), encoded by MetaCyc_GI6E_2285_MONOMER. KEGG R00424.
- formate + propanoyl-CoA <-> CoA + 2-oxobutanoate in the intracellular. MNXR61996_i (EC 2.3.1.-), no gene assigned.
- H2O + formyl-L-methionyl peptide <-> H(+) + formate + methionyl peptide in the intracellular. Formyl-L-methionyl peptide amidohydrolase (EC 3.5.1.88), encoded by MetaCyc_GI6E_12_MONOMER. KEGG R05635.
- H(+) + N(2)-formyl-N(1)-(5-phospho-D-ribosyl)glycinamide(2-) + ADP + phosphate <-> ATP + formate + N(1)-(5-phospho-D-ribosyl)glycinamide(1-) in the intracellular. glycinamide ribonucleotide transformylase (EC 2.1.2.-), encoded by MetaCyc_GI6E_1337_MONOMER or MetaCyc_GI6E_2929_MONOMER. KEGG R06974.
- 2 H(+) + H2O + dioxygen + 4-Imidazolone-5-propanoate <-> NH4(+) + formate + 4-oxoglutaramate in the intracellular. MNXR63351_i, no gene assigned.
- H2O + formyl-isoglutamine <-> formate + L-isoglutamine in the intracellular. MNXR22864_i, no gene assigned.
- H2O + cystathionine <-> homocysteine zwitterion + NH4(+) + pyruvate in the intracellular. Cystathionine L-homocysteine-lyase (deaminating) (EC 4.4.1.8), encoded by GU3_11145. KEGG R01285.
- H(+) + 2 L-methionine zwitterion <-> S-methyl-L-methionine zwitterion + homocysteine zwitterion in the intracellular. MNXR2930_i (EC 2.1.1.10), encoded by MetaCyc_GI6E_2037_MONOMER.
- 7 H(+) + nitrite + 6 a reduced cytochrome c552 <-> 6 an oxidized cytochrome c552 + NH4(+) + 2 H2O in the intracellular. MNXR24220_i (EC 1.7.2.2), no gene assigned.
- NH4(+) + 2 H2O + 3 NAD(+) <-> nitrite + 3 NADH(2-) + 4 H(+) in the intracellular. RXN-13854, encoded by MetaCyc_GI6E_2633_MONOMER.
- CoA + 3-methyl-2-oxobutanoate + NAD(+) <-> NADH(2-) + CO(2) + isobutyryl-CoA in the intracellular. 3-methyl-2-oxobutanoate:NAD+ oxidoreductase (CoA-mehtylpropanoylating) (EC 1.2.1.25), encoded by MetaCyc_GI6E_1360_MONOMER. KEGG R01210.
- H(+) + pyruvate + a [pyruvate dehydrogenase E2 protein] N6-lipoyl-L-lysine <-> CO(2) + a [pyruvate dehydrogenase E2 protein] N6-S-acetyldihydrolipoyl-L-lysine in the intracellular. MNXR24112_i (EC 1.2.4.1), encoded by MetaCyc_GI6E_2431_MONOMER or MetaCyc_GI6E_2432_MONOMER or MetaCyc_GI6E_3176_MONOMER.
- Thiamine diphosphate + a [pyruvate dehydrogenase E2 protein] N6-S-acetyldihydrolipoyl-L-lysine <-> a [pyruvate dehydrogenase E2 protein] N6-lipoyl-L-lysine + 2-Hydroxyethyl-ThPP in the intracellular. MNXR62612_i, encoded by MetaCyc_GI6E_2431_MONOMER or MetaCyc_GI6E_2432_MONOMER or MetaCyc_GI6E_3176_MONOMER.
- pyruvate + 2-Hydroxyethyl-ThPP <-> H(+) + 2-acetyllactate + Thiamine diphosphate in the intracellular. 2-Acetolactate pyruvate-lyase (carboxylating) (EC 2.2.1.6), encoded by GU3_02360 or GU3_02365 or GU3_16030 or GU3_16035. KEGG R03050, R04672.
- H(+) + 2-acetyllactate + an oxidized electron acceptor <-> CO(2) + butane-2,3-dione + AH2 in the intracellular. MNXR63289_i, no gene assigned.
- 4 H(+) + 2 4-hydroxy-1-pyrroline-2-carboxylate + AH2 <-> 2 cis-4-hydroxy-D-proline zwitterion + an oxidized electron acceptor in the intracellular. MNXR63425_i (EC 1.5.1.-), no gene assigned.
- H2O + taurine + an oxidized electron acceptor <-> H(+) + NH4(+) + AH2 + sulfoacetaldehyde in the intracellular. taurine:(acceptor) oxidoreductase (deaminating) (EC 1.4.99.2), encoded by MetaCyc_GI6E_3289_MONOMER. KEGG R07167.
- H(+) + AH2 + N-methylmyosmine <-> (S)-nicotine + an oxidized electron acceptor in the intracellular. MNXR62777_i (EC 1.3.99.-), no gene assigned.
- H2O + an oxidized electron acceptor + 4-oxo-4-(pyridin-3-yl)butanoate <-> AH2 + 4-(6-hydroxypyridin-3-yl)-4-oxobutanoate in the intracellular. MNXR62780_i, no gene assigned.
- 2 H2O + an oxidized electron acceptor <-> hydrogen peroxide + AH2 in the intracellular. donor:hydrogen-peroxide oxidoreductase (EC 1.11.1.16, 1.11.1.21, 1.11.1.7), encoded by MetaCyc_GI6E_473_MONOMER. KEGG R03532.
- H2O + 4-methylphenol + an oxidized electron acceptor <-> AH2 + dioxygen + toluene in the intracellular. MNXR64202_i (EC 1.14.13.-), no gene assigned.
- pyruvate + AH2 <-> (R)-lactate + an oxidized electron acceptor in the intracellular. (R)-2-hydroxy-acid:acceptor 2-oxidoreductase (EC 1.1.99.6), encoded by MetaCyc_GI6E_27_MONOMER or MetaCyc_GI6E_1071_MONOMER. KEGG R00297.
- H2O + a D-amino acid + an oxidized electron acceptor <-> H(+) + NH4(+) + AH2 + a 2-oxocarboxylate in the intracellular. D-amino-acid:(acceptor) oxidoreductase (deaminating) (EC 1.4.99.1), encoded by MetaCyc_GI6E_1996_MONOMER. KEGG R07166.
- AH2 + (2E)-3-[(3aS,4S,5R,7aS)-5-hydroxy-7a-methyl-1-oxo-octahydro-1H-inden-4-yl]prop-2-enoyl-CoA <-> 5-hydroxy-3-[(3aS,4S,5R,7aS)-7a-methyl-1,5-dioxo-octahydro-1H-inden-4-yl]propanoyl-CoA + an oxidized electron acceptor in the intracellular. MNXR62680_i (EC 1.3.99.-), no gene assigned.
- H(+) + NADPH + 3-[(3aS,4S,7aS)-7a-methyl-1,5-dioxo-octahydro-1H-inden-4-yl]propanoyl-CoA <-> 5-hydroxy-3-[(3aS,4S,5R,7aS)-7a-methyl-1,5-dioxo-octahydro-1H-inden-4-yl]propanoyl-CoA + NADP(+) in the intracellular. MNXR22342_i (EC 1.1.1.145), no gene assigned.
- H(+) + a 3-oxo-cis-Δ9-hexadecenoyl-[acp] + NADPH <-> a 3R-hydroxy cis Δ9-hexadecenoyl-[acp] + NADP(+) in the intracellular. MNXR20969_i (EC 1.1.1.100), no gene assigned.
- a 3R-hydroxy cis Δ9-hexadecenoyl-[acp] <-> a trans-Δ3-cis-Δ9-hexadecenoyl-[acp] + H2O in the intracellular. MNXR20970_i (EC 4.2.1.59), no gene assigned.
- H(+) + a trans-Δ3-cis-Δ9-hexadecenoyl-[acp] + NADPH <-> NADP(+) + a palmitoleoyl-[acp] in the intracellular. MNXR20971_i (EC 1.3.1.10), no gene assigned.
- H(+) + a 3-oxo-cis-Δ5-dodecenoyl-[acp] + NADPH <-> a 3R-hydroxy cis Δ5-dodecenoyl-[acp] + NADP(+) in the intracellular. MNXR24130_i (EC 1.1.1.100), no gene assigned.
- a trans-Δ3-cis-Δ5-dodecenoyl-[acp] + H2O <-> a 3R-hydroxy cis Δ5-dodecenoyl-[acp] in the intracellular. MNXR24131_i (EC 4.2.1.59), no gene assigned.
- H(+) + a trans-Δ3-cis-Δ5-dodecenoyl-[acp] + NADPH <-> a cis-Δ5-dodecenoyl-[acp] + NADP(+) in the intracellular. MNXR24132_i (EC 1.3.1.10), no gene assigned.
- a 3-oxo-cis-Δ7-tetradecenoyl-[acp] + CO(2) + holo-[acyl-carrier protein] <-> a cis-Δ5-dodecenoyl-[acp] + a malonyl-[acp] in the intracellular. MNXR37315_i (EC 2.3.1.41), encoded by MetaCyc_GI6E_2050_MONOMER.
- a cis-delta5-C24:1-[acp] + a malonyl-[acp] <-> a cis-delta7-3-oxo-C26:1-[acp] + CO(2) + holo-[acyl-carrier protein] in the intracellular. MNXR64045_i (EC 2.3.1.41), no gene assigned.
- a cis-delta11-3-oxo-C30:1-[acp] + CO(2) + holo-[acyl-carrier protein] <-> a cis-delta9-C28:1-[acp] + a malonyl-[acp] in the intracellular. MNXR64020_i (EC 2.3.1.41), no gene assigned.
- a cis-delta17-C36:1-[acp] + a malonyl-[acp] <-> a cis-delta19-3-oxo-C38:1-[acp] + CO(2) + holo-[acyl-carrier protein] in the intracellular. MNXR64009_i (EC 2.3.1.41), no gene assigned.
- a cis-delta15-C34:1-[acp] + a malonyl-[acp] <-> a cis-delta17-3-oxo-C36:1-[acp] + CO(2) + holo-[acyl-carrier protein] in the intracellular. MNXR64084_i (EC 2.3.1.41), no gene assigned.
- a 3-oxo-pimelyl-[acp] methyl ester + CO(2) + holo-[acyl-carrier protein] <-> a glutaryl-[acp] methyl ester + a malonyl-[acp] in the intracellular. MNXR37413_i (EC 2.3.1.41), no gene assigned.
- a cis-delta7-C26:1-[acp] + a malonyl-[acp] <-> a cis-delta9-3-oxo-C28:1-[acp] + CO(2) + holo-[acyl-carrier protein] in the intracellular. MNXR64033_i (EC 2.3.1.41), no gene assigned.
- CO(2) + a 3-oxo-hexanoyl-[acp] + holo-[acyl-carrier protein] <-> a butyryl-[acp] + a malonyl-[acp] in the intracellular. MNXR37880_i (EC 2.3.1.41), no gene assigned.
- H(+) + a butyryl-[acp] + malonyl-CoA <-> CoA + CO(2) + a 3-oxo-hexanoyl-[acp] in the intracellular. MNXR63792_i (EC 2.3.1.41), encoded by MetaCyc_GI6E_2050_MONOMER.
- 2 H(+) + NADH(2-) + 5-chlorosalicylate + dioxygen <-> CO(2) + H2O + 4-chlorocatechol + NAD(+) in the intracellular. MNXR24085_i (EC 1.14.13.1), encoded by MetaCyc_GI6E_622_MONOMER.
- 2 H(+) + NADH(2-) + 4-chlorosalicylate + dioxygen <-> CO(2) + H2O + 4-chlorocatechol + NAD(+) in the intracellular. MNXR24084_i (EC 1.14.13.1), encoded by MetaCyc_GI6E_622_MONOMER.
- H(+) + 3-methyl-2-oxobutanoate <-> CO(2) + isobutyraldehyde in the intracellular. MNXR22886_i (EC 4.1.1.72), no gene assigned.
- H(+) + NADH(2-) + isobutyraldehyde <-> isobutanol + NAD(+) in the intracellular. MNXR22890_i (EC 1.1.1.1), encoded by MetaCyc_GI6E_1831_MONOMER.
- H(+) + NADH(2-) + bicarbonate + propanoyl-CoA <-> CoA + H2O + 2-methyl-3-oxopropanoate + NAD(+) in the intracellular. MNXR61460_i (EC 1.2.1.27), encoded by MetaCyc_GI6E_2628_MONOMER.
- H(+) + NADH(2-) + a [lipoyl-carrier protein] N6-lipoyl-L-lysine <-> a [lipoyl-carrier protein] N6-dihydrolipoyl-L-lysine + NAD(+) in the intracellular. MNXR61473_i (EC 1.8.1.4), encoded by MetaCyc_GI6E_3174_MONOMER.
- H(+) + NADH(2-) + a [2-oxoglutarate dehydrogenase E2 protein] N6-lipoyl-L-lysine <-> a [2-oxoglutarate dehydrogenase E2 protein] N6-dihydrolipoyl-L-lysine + NAD(+) in the intracellular. MNXR22917_i (EC 1.8.1.4), encoded by MetaCyc_GI6E_1935_MONOMER.
- H(+) + a [2-oxoglutarate dehydrogenase E2 protein] N6-dihydrolipoyl-L-lysine + succinyl-CoA <-> CoA + a [2-oxoglutarate dehydrogenase E2 protein] N6-S-succinyldihydrolipoyl-L-lysine in the intracellular. MNXR63852_i (EC 2.3.1.61), encoded by MetaCyc_GI6E_1935_MONOMER.
- 2 H(+) + a [2-oxoglutarate dehydrogenase E2 protein] N6-lipoyl-L-lysine + 2-oxoglutarate <-> a [2-oxoglutarate dehydrogenase E2 protein] N6-S-succinyldihydrolipoyl-L-lysine + CO(2) in the intracellular. MNXR19607_i (EC 1.2.4.2), encoded by MetaCyc_GI6E_1935_MONOMER.
- H(+) + CO(2) + succinate(2-) + formaldehyde + cytosine <-> N3-methylcytosine + 2-oxoglutarate + dioxygen in the intracellular. MNXR24376_i (EC 1.14.11.33), encoded by MetaCyc_GI6E_1251_MONOMER.
- H(+) + CO(2) + a nucleobase within DNA + succinate(2-) + formaldehyde <-> a methylated nucleobase within DNA + 2-oxoglutarate + dioxygen in the intracellular. MNXR22082_i (EC 1.14.11.33), encoded by MetaCyc_GI6E_1251_MONOMER.
- H(+) + CO(2) + adenine + succinate(2-) + formaldehyde <-> N1-methyladenine + 2-oxoglutarate + dioxygen in the intracellular. MNXR24375_i (EC 1.14.11.33), encoded by MetaCyc_GI6E_1251_MONOMER.
- CoA + 2-oxoglutarate + NAD(+) <-> NADH(2-) + CO(2) + succinyl-CoA in the intracellular. MNXR61625_i, encoded by MetaCyc_GI6E_1935_MONOMER.
- (R)-methylmalonyl-CoA <-> succinyl-CoA in the intracellular. MNXR62033_i (EC 5.4.99.2), no gene assigned.
- CoA + 3-oxoadipyl-CoA(5-) <-> acetyl-CoA(4-) + succinyl-CoA in the intracellular. MNXR63213_i (EC 2.3.1.174), encoded by MetaCyc_GI6E_349_MONOMER.
- ADP + phosphate + succinyl-CoA <-> CoA + succinate(2-) + ATP in the intracellular. MNXR64187_i (EC 6.2.1.5), encoded by MetaCyc_GI6E_1937_MONOMER or MetaCyc_GI6E_1938_MONOMER.
- H(+) + succinate(2-) + cystathionine <-> L-cysteine zwitterion + O-succinyl-L-homoserinate(1-) in the intracellular. R02508 (EC 2.5.1.48), encoded by GU3_01040. KEGG R02508.
- L-cysteine zwitterion + a [ThiI sulfur-carrier protein]-L-cysteine <-> a [ThiI sulfur-carrier protein]-S-sulfanylcysteine + L-alanine zwitterion in the intracellular. MNXR49832_i (EC 2.8.1.7), encoded by MetaCyc_GI6E_141_MONOMER or MetaCyc_GI6E_1373_MONOMER.